Organism: Amycolatopsis xylanica. Proteins placed by automatic annotation (unreviewed entries).

Other members. Genes: SAMN05421504_11655 (A0A1H3SXF3)

Pathway: protein lipoylation via exogenous pathway (protein modification) in Amycolatopsis xylanica.
